Alpha-ribazole biosynthesis in Sphingomonas cavernae

Class: Nucleoside biosynthesis. Proteins placed by automatic annotation (unreviewed entries).

Sub-pathway: alpha-ribazole from 5,6-dimethylbenzimidazole
Step 1 of 2: nicotinate-nucleotide--dimethylbenzimidazole phosphoribosyltransferase (EC 2.4.2.21). Genes: cobT (D3876_10950, A0A418WL03)
  5,6-dimethylbenzimidazole + nicotinate beta-D-ribonucleotide = alpha-ribazole 5'-phosphate + nicotinate + H(+) [RHEA:11196]
